D-gluconate degradation in Helopsaltes ochotensis

Class: Carbohydrate acid metabolism. Proteins placed by automatic annotation (unreviewed entries).

Member: gluconokinase (EC 2.7.1.12). Genes: Idnk (LOCOCH_R11677, A0A7L1RQI1)
  D-gluconate + ATP = 6-phospho-D-gluconate + ADP + H(+) [RHEA:19433]
